MAP1S
Organism: Homo sapiens
Evidence: text mining, prediction, high-throughput screens or automatic expansion of pathway diagrams; not curated as such by hand
Identifier: Q66K74
Protein name: Microtubule-associated protein 1S

Text-mined or predicted regulation:
1. AKT1 (RAC-alpha serine/threonine-protein kinase) acts on MAP1S [NetworKIN; PMID 17570479]
2. CDK1 (Cyclin-dependent kinase 1) acts on MAP1S [NetworKIN; PMID 17570479]
3. CDK2 (Cyclin-dependent kinase 2) acts on MAP1S [NetworKIN; PMID 17570479]
4. EGF (Pro-epidermal growth factor) acts on MAP1S [BEL-Large-Corpus; PMID 17081983]
5. GSK3B (Glycogen synthase kinase-3 beta) acts on MAP1S [NetworKIN; PMID 17570479]
6. MAPK8 (Mitogen-activated protein kinase 8) acts on MAP1S [NetworKIN; PMID 17570479]
7. RPS6KA3 (Ribosomal protein S6 kinase alpha-3) acts on MAP1S [NetworKIN; PMID 17570479]
8. SPI1 (Transcription factor PU.1) induces transcription of MAP1S [ExTRI; PMID 25043887]
9. Transcription factors without a cited paper, each regulates transcription of MAP1S: BRF2, FOXP2, HMGN3, MBD2 [ReMap, DoRothEA confidence D]; CTCF, EGR1, ETS1, MITF, STAT1, TFAP2C, ZNF263 [PAZAR, DoRothEA confidence D]; TEAD2 [ARACNe-GTEx, ReMap, DoRothEA confidence C]
10. Phosphorylation at Ser731 by EGF [BEL-Large-Corpus; PMID 17081983]